Prostaglandin biosynthesis in Horornis vulcanius

Class: Lipid metabolism. Proteins placed by automatic annotation (unreviewed entries).

Member: prostaglandin-E synthase (EC 5.3.99.3). Genes: Ptges2 (HORVUL_R05023, A0A7L3ME98)
  prostaglandin H2 = prostaglandin E2 [RHEA:12893]
  prostaglandin H2 = (12S)-hydroxy-(5Z,8E,10E)-heptadecatrienoate + malonaldehyde [RHEA:48644]
Member. Genes: Ptgs2 (HORVUL_R09305, A0A7L3MZ11)
  (9Z,12Z)-octadecadienoate + AH2 + O2 = (13S)-hydroxy-(9Z,11E)-octadecadienoate + A + H2O [RHEA:75451]
  (9Z,12Z)-octadecadienoate + AH2 + O2 = (13R)-hydroxy-(9Z,11E)-octadecadienoate + A + H2O [RHEA:75455]
  (9Z,12Z)-octadecadienoate + AH2 + O2 = (9R)-hydroxy-(10E,12Z)-octadecadienoate + A + H2O [RHEA:75447]
  (9Z,12Z)-octadecadienoate + AH2 + O2 = (9S)-hydroxy-(10E,12Z)-octadecadienoate + A + H2O [RHEA:75459]
Other members. Genes: Ptgs1 (HORVUL_R04428, A0A7L3MV01)
